A KEGG organism pathway
Organism: Thalassolituus oleivorans MIL-1 (Prokaryotes > Bacteria > other Gammaproteobacteria > Thalassolituus)
Genes are placed on KEGG's reference pathway by orthology. The organism may not use every step.

Interactions and regulation (reference wiring, genes placed by orthology):
TOL_2486 [cheA]/TOL_2510 [cheA] activates TOL_2100 [cheY]/TOL_2488 [cheY]/TOL_2511 [cheY], TOL_2485 [cheB]/TOL_2505 [cheB] and TOL_1486 [cheV]/TOL_2596 [cheV] by phosphorylation.
TOL_2485 [cheB]/TOL_2505 [cheB] activates and inhibits TOL_0109 [mcp] group (TOL_0109 [mcp], TOL_0306 [mcp], TOL_0359 [mcp], TOL_0708 [mcp], TOL_0763 [mcp], TOL_1306 [mcp], TOL_1550 [mcp], TOL_1557 [mcp], TOL_1785 [mcp], TOL_2331 [mcp], TOL_2365 [mcp], TOL_2508 [mcp], TOL_2948 [mcp]) and TOL_2467 [aer] by demethylation.
TOL_2467 [aer] activates the complex of TOL_2481 [cheW]/TOL_2482 [cheW]/TOL_2509 [cheW] + TOL_2486 [cheA]/TOL_2510 [cheA].
TOL_0109 [mcp] group activates the complex of TOL_2481 [cheW]/TOL_2482 [cheW]/TOL_2509 [cheW] + TOL_2486 [cheA]/TOL_2510 [cheA].
TOL_2100 [cheY]/TOL_2488 [cheY]/TOL_2511 [cheY] acts indirectly on the complex of TOL_2498 [fliN] + TOL_2499 [fliM] + TOL_0623 [fliG]/TOL_2516 [fliG].
The complex of TOL_2498 [fliN] + TOL_2499 [fliM] + TOL_0623 [fliG]/TOL_2516 [fliG] acts indirectly on the complex of TOL_0624 [motA]/TOL_3035 [motA]/TOL_3219 [motA] + TOL_0625 [motB]/TOL_3034 [motB]/TOL_3220 [motB].
TOL_2506 [cheD] activates TOL_0109 [mcp] group and TOL_2467 [aer].
TOL_2507 [cheR]/TOL_2595 [cheR] activates and inhibits TOL_0109 [mcp] group and TOL_2467 [aer] by methylation.
TOL_2487 [cheZ] inhibits TOL_2100 [cheY]/TOL_2488 [cheY]/TOL_2511 [cheY] by dephosphorylation.
TOL_1350 [cheX] inhibits TOL_2100 [cheY]/TOL_2488 [cheY]/TOL_2511 [cheY] by dephosphorylation.
TOL_2498 [fliN] inhibits TOL_2100 [cheY]/TOL_2488 [cheY]/TOL_2511 [cheY] by dephosphorylation.
D-Ribose activates TOL_3163 [rbsB].

Genes:
TOL_0109: methyl-accepting chemotaxis sensory transducer [K03406]
TOL_0306: methyl-accepting chemotaxis protein [K03406]
TOL_0359: hypothetical protein [K03406]
TOL_0708: hypothetical protein [K03406]
TOL_0763: hypothetical protein [K03406]
TOL_1306: hypothetical protein [K03406]
TOL_1550: hypothetical protein [K03406]
TOL_1557: hypothetical protein [K03406]
TOL_1785: Methyl-accepting chemotaxis protein [K03406]
TOL_2331: hypothetical protein [K03406]
TOL_2365: hypothetical protein [K03406]
TOL_2508: probable methyl-accepting chemotaxis protein [K03406]
TOL_2948: probable chemotaxis transducer [K03406]
TOL_2467: hypothetical protein [K03776]
TOL_3163: periplasmic sugar binding protein [K10439]
TOL_2486: probable two-component sensor [K03407; EC 2.7.13.3]
TOL_2510: CheA signal transduction histidine kinase [K03407; EC 2.7.13.3]
TOL_2481: purine-binding chemotaxis protein CheW [K03408]
TOL_2482: hypothetical protein [K03408]
TOL_2509: Purine-binding chemotaxis protein cheW [K03408]
TOL_2100: hypothetical protein [K03413]
TOL_2488: CheY-like receiver protein [K03413]
TOL_2511: CheY-like receiver protein [K03413]
TOL_2487: Chemotaxis phosphatase, CheZ [K03414]
TOL_1350: chemotaxis protein CheC [K03409]
TOL_2485: chemotaxis-specific methylesterase [K03412; EC 3.1.1.61, 3.5.1.44]
TOL_2505: two-component system, chemotaxis family, response regulator CheB [K03412; EC 3.1.1.61, 3.5.1.44]
TOL_1486: putative CheW protein [K03415]
TOL_2596: chemotaxis protein [K03415]
TOL_2506: CheD, stimulates methylation of MCP proteins [K03411; EC 3.5.1.44]
TOL_2507: MCP methyltransferase, CheR-type [K00575; EC 2.1.1.80]
TOL_2595: putative chemotaxis protein methyltransferase [K00575; EC 2.1.1.80]
TOL_0623: hypothetical protein [K02410]
TOL_2516: flagellar motor protein [K02410]
TOL_2499: flagellar motor switch protein FliM [K02416]
TOL_2498: Surface presentation of antigens (SPOA) protein [K02417]
TOL_0624: chemotaxis MotA protein [K02556]
TOL_3035: Flagellar motor component [K02556]
TOL_3219: flagellar motor protein [K02556]
TOL_0625: chemotaxis MotB protein [K02557]
TOL_3034: motility protein, MotA family protein [K02557]
TOL_3220: flagellar motor protein [K02557]

The pathway described above: Bacterial chemotaxis - Thalassolituus oleivorans MIL-1
KEGG pathway tol02030
Class: Cellular Processes > Cell motility
